GMP biosynthesis in Mytilinidion resinicola

Class: Purine metabolism. Proteins placed by automatic annotation (unreviewed entries).

Sub-pathway: GMP from XMP (L-Gln route)
Step 1 of 1: GMP synthase (glutamine-hydrolyzing) (EC 6.3.5.2). Genes: BDZ99DRAFT_458322 (A0A6A6Z5T1)
  XMP + L-glutamine + ATP + H2O = GMP + L-glutamate + AMP + diphosphate + 2 H(+) [RHEA:11680]
